A KEGG organism pathway
Organism: Homalodisca vitripennis (glassy-winged sharpshooter) (Eukaryotes > Animals > Insects > other Insecta)
Projected from a reference pathway through KEGG orthologs, so not all of it need apply to this organism.

Interactions and regulation (reference wiring, genes placed by orthology)
* Key: -> activation, -| inhibition, => induced expression, =| repressed expression, --- binding, -+- dissociation, ..> indirect effect, -/- lost interaction, ... state change.
* L-Glutamate is linked to 124360257 [GRM1], 124362367 [GRM7], Nmdar1/Nmdar2/124355589 [GRIN2B], 124365961 [GRIA3] and 124359983 [SLC1A2] (relation type not given)
* 124360257 [GRM1] -> Galphaq; Galphas
* Galphaq -> Plc21C
* Plc21C is linked to 124367744 [PRKCA] via Diacylglycerol
* Galphas -> Adcy2 group (Adcy2, Ac3, Adcy8, 124366297 [ADCY1], 124359537 [ADCY5], 124360204 [ADCY6], 124372766 [ADCY9])
* Adcy2 group is linked to Pka-C1 group (Pka-C1, 124357992 [PKA], 124361488 [PKA], 124361489 [PKA], 124361531 [PKA], 124365247 [PKA], 124365289 [PKA], 124367210 [PKA], 124367211 [PKA]) via 3',5'-Cyclic AMP
* 124362367 [GRM7] -> Galphai group (Galphai, Gbeta13F, Ggamma30A, 124355502 [GNB5], 124374489 [GNB5], 124360288 [GNG12])
* Galphai group -| Ac3 group (Adcy2, Ac3, Adcy8, 124366297 [ADCY1], 124359537 [ADCY5], 124360204 [ADCY6], 124372766 [ADCY9], 124359024 [GABRR])
* Calcium cation/Sodium cation is linked to Nmdar1/Nmdar2/124355589 [GRIN2B] (relation type not given)
* Sodium cation is linked to 124365961 [GRIA3] (relation type not given)
* L-Adrenaline/L-Noradrenaline is linked to 124354608 [ADRA1A] and 124368222 [ADRB1] (relation type not given)
* 124354608 [ADRA1A] -> Galphaq
* 124368222 [ADRB1] -> Galphas
* Galphai group -| Adcy2 group
* L-Adrenaline/L-Noradrenaline is linked to 124361071 [SLC18A1_2] (relation type not given)
* L-Glutamate is linked to VGlut/124354066 [SLC17A6_7_8] (relation type not given)
* Histamine is linked to 124361071 [SLC18A1_2] (relation type not given)
* 4-Aminobutanoate is linked to GABA-B-R3/GABA-B-R2/GABA-B-R1, Lcch3 group (Lcch3, 124359024 [GABRR], 124357557 [GABRA], 124362518 [GABRA], 124362519 [GABRA], 124362541 [GABRA]) and Gat/124367706 [SLC6A13] (relation type not given)
* GABA-B-R3/GABA-B-R2/GABA-B-R1 -> Galphai group
* Glycine is linked to 124353425 [SLC6A5_9] (relation type not given)
* 4-Aminobutanoate is linked to VGAT/124366061 [SLC32A] (relation type not given)
* Acetylcholine is linked to mAChR-A/mAChR-B (relation type not given)
* mAChR-A/mAChR-B -> Galphaq
* Glycine is linked to VGAT/124366061 [SLC32A] (relation type not given)
* ATP is linked to 124366809 [ADORA1] (relation type not given)
* 124366809 [ADORA1] -> Galphas
* Adenosine is linked to AdoR (relation type not given)
* AdoR -> Galphai group
* 124362625 [ACHE]/124369736 [ACHE] is linked to ChAT via Choline
* ChAT is linked to VAChT via Acetylcholine
* Dopamine is linked to 124359433 [DRD1]/124359437 [DRD1], Dop2R and DAT/ine (relation type not given)
* 124359433 [DRD1]/124359437 [DRD1] -> Galphaq
* Dop2R -> Galphai group
* Galphai group -| 124359537 [ADCY5]
* Galphas -> 124359537 [ADCY5]
* 124359537 [ADCY5] is linked to Pka-C1 group via 3',5'-Cyclic AMP
* Dopamine is linked to 124361071 [SLC18A1_2] (relation type not given)
* Serotonin is linked to 5-HT2B/5-HT2A, 5-HT7, 124365968 [HTR1]/5-HT1B and 124367181 [SLC6A4] (relation type not given)
* 124365968 [HTR1]/5-HT1B -> Galphai group
* 5-HT7 -> Galphas
* 5-HT2B/5-HT2A -> Galphaq
* 124358889 [TACR3]/124359359 [TACR3]/124363870 [TACR3] -> Galphaq
* Serotonin is linked to 124361071 [SLC18A1_2] (relation type not given)

Genes
* 124360257: metabotropic glutamate receptor 1-like [K04603]
* Galphaq (124368955): G protein alpha q subunit isoform X1 [K04634]
* Plc21C (124356652): 1-phosphatidylinositol 4,5-bisphosphate phosphodiesterase classes I and II isoform X1 [K05858; EC 3.1.4.11]
* 124367744: LOW QUALITY PROTEIN: calcium-dependent protein kinase C-like [K02677; EC 2.7.11.13]
* Galphas (124360647): guanine nucleotide-binding protein G(s) subunit alpha [K04632]
* 124366297: Ca(2+)/calmodulin-responsive adenylate cyclase-like [K08041; EC 4.6.1.1]
* Adcy2 (124354225): adenylate cyclase type 2 isoform X1 [K08042; EC 4.6.1.1]
* Ac3 (124364107): LOW QUALITY PROTEIN: adenylate cyclase type 3 [K08043; EC 4.6.1.1]
* 124359537: adenylate cyclase type 6 [K08045; EC 4.6.1.1]
* 124360204: adenylate cyclase type 5-like isoform X1 [K08046; EC 4.6.1.1]
* Adcy8 (124359305): LOW QUALITY PROTEIN: adenylate cyclase type 8 [K08048; EC 4.6.1.1]
* 124372766: LOW QUALITY PROTEIN: adenylate cyclase type 9-like [K08049; EC 4.6.1.1]
* 124357992: cAMP-dependent protein kinase catalytic subunit beta-like isoform X1 [K04345; EC 2.7.11.11]
* Pka-C1 (124359486): cAMP-dependent protein kinase catalytic subunit 1 [K04345; EC 2.7.11.11]
* 124361488: cAMP-dependent protein kinase catalytic subunit gamma-like [K04345; EC 2.7.11.11]
* 124361489: cAMP-dependent protein kinase catalytic subunit beta-like [K04345; EC 2.7.11.11]
* 124361531: cAMP-dependent protein kinase catalytic subunit beta-like [K04345; EC 2.7.11.11]
* 124365247: cAMP-dependent protein kinase catalytic subunit beta-like [K04345; EC 2.7.11.11]
* 124365289: cAMP-dependent protein kinase catalytic subunit alpha-like [K04345; EC 2.7.11.11]
* 124367210: cAMP-dependent protein kinase catalytic subunit beta-like [K04345; EC 2.7.11.11]
* 124367211: cAMP-dependent protein kinase catalytic subunit beta-like [K04345; EC 2.7.11.11]
* 124362367: metabotropic glutamate receptor 3-like [K04609]
* Galphai (124369285): guanine nucleotide-binding protein G(i) subunit alpha [K04630]
* Gbeta13F (124362269): guanine nucleotide-binding protein G(I)/G(S)/G(T) subunit beta-1 isoform X1 [K04536]
* 124355502: guanine nucleotide-binding protein subunit beta-5-like [K04539]
* 124374489: LOW QUALITY PROTEIN: guanine nucleotide-binding protein subunit beta-5-like [K04539]
* 124360288: guanine nucleotide-binding protein subunit gamma-1-like [K04347]
* Ggamma30A (124354518): guanine nucleotide-binding protein subunit gamma-e [K04547]
* Nmdar1 (124360226): glutamate [NMDA] receptor subunit 1 [K05208]
* Nmdar2 (124353819): glutamate receptor ionotropic, NMDA 2B isoform X1 [K05210]
* 124355589: LOW QUALITY PROTEIN: glutamate receptor ionotropic, NMDA 2B-like [K05210]
* 124365961: glutamate receptor 1-like isoform X1 [K05199]
* 124359983: LOW QUALITY PROTEIN: excitatory amino acid transporter 2-like [K05613]
* 124354066: sialin-like isoform X1 [K12302]
* VGlut (124357032): vesicular glutamate transporter 1 [K12302]
* GABA-B-R3 (124356682): gamma-aminobutyric acid type B receptor subunit 2 isoform X1 [K04615]
* GABA-B-R2 (124357542): gamma-aminobutyric acid type B receptor subunit 2 isoform X1 [K04615]
* GABA-B-R1 (124360804): LOW QUALITY PROTEIN: gamma-aminobutyric acid type B receptor subunit 1 [K04615]
* 124357557: gamma-aminobutyric acid receptor subunit alpha-2-like isoform X1 [K05175]
* 124362518: gamma-aminobutyric acid receptor subunit alpha-6-like [K05175]
* 124362519: gamma-aminobutyric acid receptor subunit alpha-6-like [K05175]
* 124362541: gamma-aminobutyric acid receptor alpha-like isoform X1 [K05175]
* Lcch3 (124362520): gamma-aminobutyric acid receptor subunit beta-like [K05181]
* 124359024: glutamate-gated chloride channel-like [K05190]
* Gat (124369700): sodium- and chloride-dependent GABA transporter 1 [K05034]
* 124367706: sodium- and chloride-dependent GABA transporter 1-like [K05046]
* VGAT (124365410): vesicular inhibitory amino acid transporter [K15015]
* 124366061: amino acid transporter AVT1A-like [K15015]
* 124353425: sodium-dependent proline transporter-like [K05038]
* mAChR-A (124360663): muscarinic acetylcholine receptor DM1 isoform X1 [K04131]
* mAChR-B (124370051): dopamine receptor 2 [K04131]
* 124362625: carboxylesterase 4A [K01049; EC 3.1.1.7]
* 124369736: acetylcholinesterase-like [K01049; EC 3.1.1.7]
* ChT (124359351): high-affinity choline transporter 1 [K14387]
* 124360958: high-affinity choline transporter 1-like [K14387]
* ChAT (124359353): choline O-acetyltransferase [K00623; EC 2.3.1.6]
* VAChT (124359352): vesicular acetylcholine transporter [K14636]
* 124359433: dopamine receptor 1-like [K04144]
* 124359437: dopamine receptor 1-like [K04144]
* Dop2R (124357641): dopamine D2-like receptor isoform X1 [K04145]
* DAT (124367521): sodium-dependent dopamine transporter isoform X1 [K05036]
* ine (124368017): sodium- and chloride-dependent GABA transporter ine [K05036]
* 124361071: synaptic vesicular amine transporter-like [K08155]
* 5-HT2B (124359609): uncharacterized protein LOC124359609 [K04157]
* 5-HT2A (124359611): 5-hydroxytryptamine receptor 2A [K04157]
* 5-HT7 (124359294): 5-hydroxytryptamine receptor 1 isoform X1 [K04163]
* 124365968: 5-hydroxytryptamine receptor-like [K04153]
* 5-HT1B (124366110): 5-hydroxytryptamine receptor [K04153]
* 124367181: sodium-dependent serotonin transporter-like [K05037]
* 124354608: LOW QUALITY PROTEIN: alpha-1A adrenergic receptor-like [K04135]
* 124368222: beta-3 adrenergic receptor-like [K04141]
* 124366809: melatonin receptor type 1B-B-like [K04265]
* AdoR (124367906): adenosine receptor A2a [K04266]
* 124358889: tachykinin-like peptides receptor 99D [K04224]
* 124359359: tachykinin-like peptides receptor 86C [K04224]
* 124363870: tachykinin-like peptides receptor 86C isoform X1 [K04224]

The pathway described above: Neuroactive ligand signaling - Homalodisca vitripennis (glassy-winged sharpshooter)
KEGG pathway hvi04082
Class: Environmental Information Processing > Signaling molecules and interaction
